Pathway: Other types of O-glycan biosynthesis - Bifidobacterium asteroides
KEGG pathway bast00514
Organism: Bifidobacterium asteroides (Prokaryotes > Bacteria > Actinomycetota > Bifidobacterium)
The steps and any description are KEGG's general ones. This genome's genes are matched to them by orthology.
Class: Metabolism > Glycan biosynthesis and metabolism

[Reactions]
Dolichyl phosphate D-mannose + [Protein]-L-serine <=> Dolichyl phosphate + G13027 (R07620, EC 2.4.1.109). Catalysed by dolichyl-phosphate-mannose-protein mannosyltransferase: BAST_0192.
